One subsystem of 38626 (GEMsforTrophicLevels), a genome-scale metabolic model of Phascolarctos cinereus: 17 reactions and 19 genes.

1. M4B Phosphoethanolaminyl Transferase, Endoplasmic Reticulum
   mem2emgacpail heparan sulfate + PE-LD pool -> 1,2-diacylglycerol-LD-PE pool + Mannosyl-3-(Phosphoethanolaminyl-Mannosyl)-Glucosaminyl-Acylphosphatidylinositol (M4A))  (endoplasmic reticulum)
   Genes: PIGG and PIGF
   Evidence: PMID 15208306, 15632136

2. M4A Transamidase, Endoplasmic Reticulum, EC 1.4.3.14
   glycophosphatidylinositol-(GPI)-anchored-protein-precursor + Mannosyl-3-(Phosphoethanolaminyl-Mannosyl)-Glucosaminyl-Acylphosphatidylinositol (M4A)) -> gpi_sig + Mannosyl-3-(Phosphoethanolaminyl-Mannosyl)-Glucosaminyl-Acylphosphatidylinositol-Protein (M4A)  (endoplasmic reticulum)
   Genes: PIGK and GPAA1 and PIGS and PIGU
   Evidence: PMID 10727241, 11483512, 12802054, 15208306, 9356492, 9468317

3. Phosphatidylinositol-3,4-Bisphosphate 4-Phosphatase, EC 3.1.3.66
   H2O + phosphatidylinositol-4,5-bisphosphate <-> 1-phosphatidyl-1D-myo-inositol-5-phosphate + Pi  (nucleus)
   Evidence: PMID 11756679, 7556092, 7567999, 9295334, 9356448

4. Phosphatidylinositol-3,4,5-Trisphosphate 3-Phosphatase, EC 3.1.3.67
   1-phosphatidyl-1D-myo-inositol-5-phosphate + H2O -> PI pool + Pi  (nucleus)
   Evidence: PMID 7556092, 9367831

5. Phosphatidylinositol 3-Kinase, EC 2.7.1.137
   1-phosphatidyl-1D-myo-inositol-5-phosphate + ATP -> ADP + H+ + phosphatidylinositol-3,5-bisphosphate  (nucleus)
   Genes: PIK3C2A and PIK3C2B
   Evidence: PMID 10358929, 11493657, 9043658, 9211928

6. 1-Phosphatidylinositol 4-Kinase, EC 2.7.1.67
   1-phosphatidyl-1D-myo-inositol-5-phosphate + ATP -> ADP + H+ + phosphatidylinositol-4,5-bisphosphate  (Golgi apparatus)
   Genes: PI4KA or PI4KB
   Evidence: PMID 10358929, 11493657, 7961848, 9211928

7. 1-Phosphatidylinositol 4-Kinase, EC 2.7.1.67
   ATP + 1-phosphatidyl-1D-myo-inositol-5-phosphate -> ADP + H+ + phosphatidylinositol-4,5-bisphosphate  (mitochondria)
   Genes: PI4KA or PI4KB
   Evidence: PMID 10358929, 11493657, 7961848, 9211928

8. Phosphatidylinositol 3-Kinase, EC 2.7.1.137
   1-phosphatidyl-1D-myo-inositol-5-phosphate + ATP -> ADP + H+ + phosphatidylinositol-4,5-bisphosphate  (endoplasmic reticulum)
   Genes: PI4KA or PI4KB
   Evidence: PMID 10358929, 11493657, 9043658, 9211928

9. 1-Phosphatidylinositol-4-Phosphate 5-Kinase, EC 2.7.1.68
   ATP + 1-phosphatidyl-1D-myo-inositol-3-phosphate -> ADP + H+ + phosphatidylinositol-3,5-bisphosphate  (Golgi apparatus)
   Genes: ENSPCIG00000021133 or PIP5K1C or PIP5K1B
   Evidence: PMID 10231032, 10358929, 11493657, 9211928

10. 1-Phosphatidylinositol-4-Phosphate 5-Kinase, EC 2.7.1.68
   ATP + phosphatidylinositol-3,5-bisphosphate -> ADP + H+ + phosphatidylinositol-3,4,5-trisphosphate  (Golgi apparatus)
   Genes: ENSPCIG00000021133 or PIP5K1C or PIP5K1B
   Evidence: PMID 10231032, 10358929, 11493657, 9211928

11. 1-Phosphatidylinositol-4-Phosphate 5-Kinase, EC 2.7.1.68
   1-phosphatidyl-1D-myo-inositol-3-phosphate + ATP -> ADP + H+ + phosphatidylinositol-3,5-bisphosphate  (nucleus)
   Evidence: PMID 10231032, 10358929, 11493657, 9211928

12. 1-Phosphatidylinositol-4-Phosphate 5-Kinase, EC 2.7.1.68
   1-phosphatidyl-1D-myo-inositol-3-phosphate + ATP -> ADP + H+ + phosphatidylinositol-3,5-bisphosphate  (endoplasmic reticulum)
   Genes: PIP4K2B or PIP4K2C or PIP4K2A
   Evidence: PMID 10231032, 10358929, 11493657, 9211928

13. 1-Phosphatidylinositol-4-Phosphate 5-Kinase, EC 2.7.1.68
   ATP + phosphatidylinositol-3,5-bisphosphate -> ADP + H+ + phosphatidylinositol-3,4,5-trisphosphate  (endoplasmic reticulum)
   Genes: PIP4K2B or PIP4K2C or PIP4K2A
   Evidence: PMID 10231032, 10358929, 11493657, 9211928

14. Phosphatidylinositol-3,4,5-Trisphosphate 3-Phosphatase, EC 3.1.3.67
   H2O + phosphatidylinositol-3,4,5-trisphosphate <-> phosphatidylinositol-3,5-bisphosphate + Pi  (endoplasmic reticulum)
   Genes: ENSPCIG00000007124
   Evidence: PMID 7556092

15. Phospholipase D, EC 3.1.4.4
   H2O + PI pool -> H+ + inositol + phosphatidate-LD-PI pool  (cytosol)
   Genes: PLD2
   Evidence: PMID 3135804

16. Phospholipase D, EC 3.1.4.4
   H2O + PI pool -> H+ + inositol + phosphatidate-LD-PI pool  (Golgi apparatus)
   Genes: PLD1
   Evidence: PMID 3135804

17. Phospholipase D, EC 3.1.4.4
   H2O + PI pool -> H+ + inositol + phosphatidate-LD-PI pool  (endoplasmic reticulum)
   Genes: PLD1
   Evidence: PMID 3135804

Genes: PIGK, GPAA1, PIGS, PIGU, PIGG, PIGF, ENSPCIG00000021133, PIP5K1C, PIP5K1B, PIP4K2B, PIP4K2C, PIP4K2A, PI4KA, PI4KB, PIK3C2A, PIK3C2B, ENSPCIG00000007124, PLD2, PLD1

Subsystem: Phosphatidylinositol phosphate metabolism